Sulfate assimilation in Letharia columbiana

Class: Sulfur metabolism. Proteins placed by automatic annotation (unreviewed entries).

Member: sulfate adenylyltransferase (EC 2.7.7.4); adenylyl-sulfate kinase (EC 2.7.1.25). Genes: MET3 (HO173_008221, A0A8H6FRZ5)
  sulfate + ATP + H(+) = adenosine 5'-phosphosulfate + diphosphate [RHEA:18133]
  adenosine 5'-phosphosulfate + ATP = 3'-phosphoadenylyl sulfate + ADP + H(+) [RHEA:24152]
